5-phospho-alpha-D-ribose 1-diphosphate biosynthesis in Pseudomonas deceptionensis

Class: Metabolic intermediate biosynthesis. Proteins placed by automatic annotation (unreviewed entries).

Sub-pathway: 5-phospho-alpha-D-ribose 1-diphosphate from D-ribose 5-phosphate (route I)
Step 1 of 1: ribose-phosphate diphosphokinase (EC 2.7.6.1). Genes: prs (SAMN04489800_0015, A0A1H5GDA2)
  D-ribose 5-phosphate + ATP = 5-phospho-alpha-D-ribose 1-diphosphate + AMP + H(+) [RHEA:15609]
